Receptor: PTH2R
Organism: Canis lupus familiaris

Ligands in cell-cell communication lists:
1. PTH (Parathyroid hormone): listed by ConnectomeDB2025; inferred from the human pair; PMID 7797535, 9482662
2. PTH2: listed by ConnectomeDB2025; inferred from the human pair; PMID 10854439, 11159842, 11602681
3. PTHLH (Parathyroid hormone-related protein): listed by ConnectomeDB2025; inferred from the human pair; PMID 8702701